Organism: Flavobacterium saccharophilum. Proteins placed by automatic annotation (unreviewed entries).

Sub-pathway: FAD from FMN
Step 1 of 1: FAD synthase (EC 2.7.7.2); riboflavin kinase (EC 2.7.1.26). Genes: SAMN05444366_0261 (A0A1M6ZGH2)
  FMN + ATP + H(+) = FAD + diphosphate [RHEA:17237]
  riboflavin + ATP = FMN + ADP + H(+) [RHEA:14357]

Pathway: FAD biosynthesis (cofactor biosynthesis) in Flavobacterium saccharophilum.
